Pathway: Tryptophan metabolism - Halomonas campaniensis
KEGG pathway hcs00380
Organism: Halomonas campaniensis (Prokaryotes > Bacteria > other Gammaproteobacteria > Halomonas)
Derived from the reference map by orthology, which does not show that the pathway is active here.
Class: Metabolism > Amino acid metabolism

[Tryptophan metabolism, tryptophan => kynurenine => 2-aminomuconate (module M00038, partly present)]
1) L-Tryptophan => L-Formylkynurenine. L-Tryptophan + Oxygen <=> L-Formylkynurenine (R00678, EC 1.13.11.11). Catalysed by tryptophan 2,3-dioxygenase: FF32_05660.
2) L-Formylkynurenine => L-Kynurenine. Reaction R01959. No gene is listed for this step.
3) L-Kynurenine => 3-Hydroxy-L-kynurenine. Reaction R01960. No gene is listed for this step.
4) 3-Hydroxy-L-kynurenine => 3-Hydroxyanthranilate. 3-Hydroxy-L-kynurenine + H2O <=> 3-Hydroxyanthranilate + L-Alanine (R02668, EC 3.7.1.3). Catalysed by kynureninase: FF32_08420.
5) 3-Hydroxyanthranilate => 2-Amino-3-carboxymuconate semialdehyde. 3-Hydroxyanthranilate + Oxygen <=> 2-Amino-3-carboxymuconate semialdehyde (R02665, EC 1.13.11.6). Catalysed by 3-hydroxyanthranilate 3,4-dioxygenase: FF32_08375.
6) 2-Amino-3-carboxymuconate semialdehyde => 2-Aminomuconate semialdehyde. 2-Amino-3-carboxymuconate semialdehyde <=> 2-Aminomuconate semialdehyde + CO2 (R04323, EC 4.1.1.45). Catalysed by aminocarboxymuconate-semialdehyde decarboxylase: FF32_08380.
7) 2-Aminomuconate semialdehyde => 2-Aminomuconate. 2-Aminomuconate semialdehyde + NAD+ + H2O <=> 2-Aminomuconate + H+ + NADH (R03889, EC 1.2.1.32). Catalysed by aminomuconate-semialdehyde/2-hydroxymuconate-6-semialdehyde dehydrogenase: FF32_08345.

[Further reactions]
* 3-Hydroxyanthranilate => Cinnavalininate. 2 3-Hydroxyanthranilate + 4 Oxygen <=> Cinnavalininate + 2 Superoxide + 2 Hydrogen peroxide + 2 H+ (R02670, EC 1.11.1.21). Catalysed by catalase-peroxidase: FF32_04080.
* (Indol-3-yl)acetamide => Indole-3-acetate. (Indol-3-yl)acetamide + H2O <=> Indole-3-acetate + Ammonia (R03096, EC 3.5.1.4). Catalysed by amidase: amiE (FF32_13865), FF32_18075.
* L-Formylkynurenine => Formylanthranilate. L-Formylkynurenine + H2O <=> Formylanthranilate + L-Alanine (R03936, EC 3.7.1.3). Catalysed by kynureninase: FF32_08420.
* L-Kynurenine => Anthranilate. L-Kynurenine + H2O <=> Anthranilate + L-Alanine (R00987, EC 3.7.1.3). Catalysed by kynureninase: FF32_08420.
* 2-Oxoadipate => Glutaryl-CoA. 2-Oxoadipate + CoA + NAD+ <=> Glutaryl-CoA + CO2 + NADH + H+ (R01933, EC 1.2.1.-). Catalysed by dihydrolipoyl dehydrogenase: FF32_04905, FF32_11195; 2-oxoglutarate dehydrogenase E2 component (dihydrolipoamide succinyltransferase): FF32_11190.
* Glutaryl-CoA => Crotonoyl-CoA. Glutaryl-CoA + Electron-transferring flavoprotein <=> Crotonoyl-CoA + Reduced electron-transferring flavoprotein + CO2 (R02488, EC 1.3.8.6). Catalysed by glutaryl-CoA dehydrogenase: FF32_09595.
* Crotonoyl-CoA => (S)-3-Hydroxybutanoyl-CoA. (S)-3-Hydroxybutanoyl-CoA <=> Crotonoyl-CoA + H2O (R03026, EC 4.2.1.17). Catalysed by enoyl-CoA hydratase: FF32_04550; 3-hydroxyacyl-CoA dehydrogenase / enoyl-CoA hydratase / 3-hydroxybutyryl-CoA epimerase / enoyl-CoA isomerase: fadB (FF32_12510).
* (S)-3-Hydroxybutanoyl-CoA => Acetoacetyl-CoA. (S)-3-Hydroxybutanoyl-CoA + NAD+ <=> Acetoacetyl-CoA + NADH + H+ (R01975, EC 1.1.1.35). Catalysed by 3-hydroxyacyl-CoA dehydrogenase / enoyl-CoA hydratase / 3-hydroxybutyryl-CoA epimerase / enoyl-CoA isomerase: fadB.
* Acetoacetyl-CoA => Acetyl-CoA. 2 Acetyl-CoA <=> CoA + Acetoacetyl-CoA (R00238, EC 2.3.1.9). Catalysed by acetyl-CoA C-acetyltransferase: FF32_08005, FF32_12365, FF32_12470.
* 2-Aminomuconate => gamma-Oxalocrotonate. 2-Aminomuconate + H2O <=> gamma-Oxalocrotonate + Ammonia (R03887, EC 3.5.99.5). Catalysed by 2-aminomuconate deaminase: FF32_08370.
